Pathway: Histidine metabolism - Alcanivorax sp. ALC70
KEGG pathway alca00340
Organism: Alcanivorax sp. ALC70 (Prokaryotes > Bacteria > other Gammaproteobacteria > Alcanivorax)
The steps and any description are KEGG's general ones. This genome's genes are matched to them by orthology.
Class: Metabolism > Amino acid metabolism

[Histidine biosynthesis, PRPP => histidine (module M00026, complete in this genome)]
Step 1: 5-Phospho-alpha-D-ribose 1-diphosphate <=> 1-(5-Phospho-D-ribosyl)-ATP. 1-(5-Phospho-D-ribosyl)-ATP + Diphosphate <=> ATP + 5-Phospho-alpha-D-ribose 1-diphosphate (R01071, EC 2.4.2.17). Catalysed by ATP phosphoribosyltransferase: hisG (ASALC70_01206); ATP phosphoribosyltransferase regulatory subunit: hisZ (ASALC70_02941).
Step 2: 1-(5-Phospho-D-ribosyl)-ATP => Phosphoribosyl-AMP. 1-(5-Phospho-D-ribosyl)-ATP + H2O <=> Phosphoribosyl-AMP + Diphosphate (R04035, EC 3.6.1.31). Catalysed by phosphoribosyl-ATP pyrophosphohydrolase: hisE (ASALC70_01720).
Step 3: Phosphoribosyl-AMP => 5-(5-Phospho-D-ribosylaminoformimino)-1-(5-phosphoribosyl)-imidazole-4-carboxamide. Phosphoribosyl-AMP + H2O <=> 5-(5-Phospho-D-ribosylaminoformimino)-1-(5-phosphoribosyl)-imidazole-4-carboxamide (R04037, EC 3.5.4.19). Catalysed by phosphoribosyl-AMP cyclohydrolase: hisI (ASALC70_03134).
Step 4: 5-(5-Phospho-D-ribosylaminoformimino)-1-(5-phosphoribosyl)-imidazole-4-carboxamide <=> N-(5'-Phospho-D-1'-ribulosylformimino)-5-amino-1-(5''-phospho-D-ribosyl)-4-imidazolecarboxamide (R04640, EC 5.3.1.16). Catalysed by phosphoribosylformimino-5-aminoimidazole carboxamide ribotide isomerase: hisA (ASALC70_01764).
Step 5: N-(5'-Phospho-D-1'-ribulosylformimino)-5-amino-1-(5''-phospho-D-ribosyl)-4-imidazolecarboxamide => D-erythro-1-(Imidazol-4-yl)glycerol 3-phosphate. N-(5'-Phospho-D-1'-ribulosylformimino)-5-amino-1-(5''-phospho-D-ribosyl)-4-imidazolecarboxamide + L-Glutamine <=> D-erythro-1-(Imidazol-4-yl)glycerol 3-phosphate + 1-(5'-Phosphoribosyl)-5-amino-4-imidazolecarboxamide + L-Glutamate (R04558, EC 4.3.2.10). Catalysed by imidazole glycerol-phosphate synthase subunit HisF: hisF (ASALC70_01762); imidazole glycerol-phosphate synthase subunit HisH: hisH1 (ASALC70_01765).
Step 6: D-erythro-1-(Imidazol-4-yl)glycerol 3-phosphate => 3-(Imidazol-4-yl)-2-oxopropyl phosphate. D-erythro-1-(Imidazol-4-yl)glycerol 3-phosphate <=> 3-(Imidazol-4-yl)-2-oxopropyl phosphate + H2O (R03457, EC 4.2.1.19). Catalysed by imidazoleglycerol-phosphate dehydratase: hisB (ASALC70_01766).
Step 7: 3-(Imidazol-4-yl)-2-oxopropyl phosphate <=> L-Histidinol phosphate. L-Histidinol phosphate + 2-Oxoglutarate <=> 3-(Imidazol-4-yl)-2-oxopropyl phosphate + L-Glutamate (R03243, EC 2.6.1.9). Catalysed by histidinol-phosphate aminotransferase: hisC_3 (ASALC70_04152), hisC_1 (ASALC70_01204).
Step 8: L-Histidinol phosphate => L-Histidinol. Reaction R03013. No gene is listed for this step.
Step 9: L-Histidinol => L-Histidinal. L-Histidinol + NAD+ <=> L-Histidinal + NADH + H+ (R03012, EC 1.1.1.23). Catalysed by histidinol dehydrogenase: hisD (ASALC70_01205).
Step 10: L-Histidinal => L-Histidine. L-Histidinal + H2O + NAD+ <=> L-Histidine + NADH + H+ (R01163, EC 1.1.1.23). Catalysed by histidinol dehydrogenase: hisD.

[Further reactions]
- L-Histidine => Hercynine. L-Histidine + 3 S-Adenosyl-L-methionine + H+ <=> Hercynine + 3 S-Adenosyl-L-homocysteine (R01169, EC 2.1.1.44). Catalysed by L-histidine Nalpha-methyltransferase: egtD (ASALC70_00988).

[Modules complete in this genome]
- Histidine biosynthesis, PRPP => histidine (M00026)
